MapMan bin: Secondary metabolism > terpenoids > methylerythritol phosphate (MEP) pathway > 1-deoxy-D-xylulose 5-phosphate synthase (DXS)
Species: Beta vulgaris
Database: MapMan bin assignment (PLAZA 5.0)
Identifier: 9.1.2.2
Parent bin: Secondary metabolism > terpenoids > methylerythritol phosphate (MEP) pathway

Genes assigned to this bin (3):
- EL10Ac2g02576
- EL10Ac3g06524
- EL10Ac6g15182
